Organism: Streptomyces bathyalis. Proteins placed by automatic annotation (unreviewed entries).

Member: enoyl-[acyl-carrier-protein] reductase (NADH) (EC 1.3.1.9). Genes: fabI (G4Z16_27450, A0A7T1WUE0)
  a 2,3-saturated acyl-[ACP] + NAD(+) = a (2E)-enoyl-[ACP] + NADH + H(+) [RHEA:10240]

Pathway: mycolic acid biosynthesis (lipid metabolism) in Streptomyces bathyalis.
